A KEGG organism pathway
Organism: Nocardioidaceae bacterium TYQ2 (Prokaryotes > Bacteria > Actinomycetota > unclassified Nocardioidaceae)
The steps and any description are KEGG's general ones. This genome's genes are matched to them by orthology.

[Reaction sequence 1 (genes listed for only part of it)]
(1) Acetyl-CoA <=> Acetoacetyl-CoA. 2 Acetyl-CoA <=> CoA + Acetoacetyl-CoA (R00238, EC 2.3.1.9). Catalysed by acetyl-CoA C-acetyltransferase: KLP28_03980, KLP28_06195, KLP28_13340, KLP28_14840, KLP28_15290.
(2) Acetoacetyl-CoA + Acetyl-CoA => (S)-3-Hydroxy-3-methylglutaryl-CoA. Reaction R01978. No gene is listed for this step.
(3) (S)-3-Hydroxy-3-methylglutaryl-CoA => Acetoacetate + Acetyl-CoA. (S)-3-Hydroxy-3-methylglutaryl-CoA <=> Acetyl-CoA + Acetoacetate (R01360, EC 4.1.3.4). Catalysed by hydroxymethylglutaryl-CoA lyase: KLP28_06420.
(4) Acetoacetate <=> (R)-3-Hydroxybutanoate. Reaction R01361. No gene is listed for this step.
(5) From the product of step 3: Acetoacetate => Acetone. Acetoacetate <=> Acetone + CO2 (R01366, EC 4.1.1.4). Catalysed by acetoacetate decarboxylase: KLP28_13620.

[Further reactions]
- Succinate semialdehyde => Succinate. Succinate semialdehyde + NAD+ + H2O <=> Succinate + NADH + H+ (R00713, EC 1.2.1.16). Catalysed by succinate-semialdehyde dehydrogenase / glutarate-semialdehyde dehydrogenase: KLP28_03300, KLP28_04825, KLP28_08730.
- Succinate semialdehyde => Succinate. Succinate semialdehyde + NADP+ + H2O <=> Succinate + NADPH + H+ (R00714, EC 1.2.1.16, 1.2.1.79). Catalysed by succinate-semialdehyde dehydrogenase / glutarate-semialdehyde dehydrogenase: KLP28_03300, KLP28_04825, KLP28_08730.
- Acetoacetate => Acetoacetyl-CoA. ATP + Acetoacetate + CoA <=> AMP + Diphosphate + Acetoacetyl-CoA (R01357, EC 6.2.1.16). Catalysed by acetoacetyl-CoA synthetase: KLP28_11395.
- Succinate <=> Fumarate. Quinone + Succinate <=> Hydroquinone + Fumarate (R02164, EC 1.3.5.1). Catalysed by succinate dehydrogenase flavoprotein subunit: KLP28_04175; succinate dehydrogenase iron-sulfur subunit: KLP28_04180; succinate dehydrogenase cytochrome b subunit: KLP28_04170.
- Pyruvate => (S)-2-Acetolactate. (S)-2-Acetolactate + CO2 <=> 2 Pyruvate (R00226, EC 2.2.1.6). Catalysed by acetolactate synthase I/II/III large subunit: KLP28_01520; acetolactate synthase I/III small subunit: ilvN (KLP28_01515).
- Diacetyl => (S)-Acetoin. Diacetyl + NADH + H+ <=> (S)-Acetoin + NAD+ (R09078, EC 1.1.1.304). Catalysed by meso-butanediol dehydrogenase / (S,S)-butanediol dehydrogenase / diacetyl reductase: KLP28_16485.
- (S)-Acetoin <=> (S,S)-Butane-2,3-diol. (S,S)-Butane-2,3-diol + NAD+ <=> (S)-Acetoin + NADH + H+ (R03707, EC 1.1.1.76). Catalysed by meso-butanediol dehydrogenase / (S,S)-butanediol dehydrogenase / diacetyl reductase: KLP28_16485.
- Pyruvate => Acetyl-CoA. 2 Reduced ferredoxin + Acetyl-CoA + CO2 + 2 H+ <=> 2 Oxidized ferredoxin + Pyruvate + CoA (R01196, EC 1.2.7.11). Catalysed by 2-oxoglutarate/2-oxoacid ferredoxin oxidoreductase subunit alpha: KLP28_04485; 2-oxoglutarate/2-oxoacid ferredoxin oxidoreductase subunit beta: KLP28_04490.
- Crotonoyl-CoA <=> (S)-3-Hydroxybutanoyl-CoA. (S)-3-Hydroxybutanoyl-CoA <=> Crotonoyl-CoA + H2O (R03026, EC 4.2.1.17). Catalysed by 3-hydroxyacyl-CoA dehydrogenase / enoyl-CoA hydratase / 3-hydroxybutyryl-CoA epimerase: KLP28_06190.
- (S)-3-Hydroxybutanoyl-CoA <=> Acetoacetyl-CoA. (S)-3-Hydroxybutanoyl-CoA + NAD+ <=> Acetoacetyl-CoA + NADH + H+ (R01975, EC 1.1.1.35). Catalysed by 3-hydroxyacyl-CoA dehydrogenase / enoyl-CoA hydratase / 3-hydroxybutyryl-CoA epimerase: KLP28_06190.
- (S)-3-Hydroxybutanoyl-CoA <=> Acetoacetyl-CoA. (S)-3-Hydroxybutanoyl-CoA + NADP+ <=> Acetoacetyl-CoA + NADPH + H+ (R01976, EC 1.1.1.157). Catalysed by 3-hydroxybutyryl-CoA dehydrogenase: KLP28_13625, KLP28_14775.
- (S)-3-Hydroxybutanoyl-CoA <=> (R)-3-Hydroxybutanoyl-CoA (R03276, EC 5.1.2.3). Catalysed by 3-hydroxyacyl-CoA dehydrogenase / enoyl-CoA hydratase / 3-hydroxybutyryl-CoA epimerase: KLP28_06190.
- Crotonoyl-CoA => Butanoyl-CoA. Butanoyl-CoA + NADP+ <=> Crotonoyl-CoA + NADPH + H+ (R09738, EC 1.3.1.86). Catalysed by crotonyl-CoA reductase: ccrA (KLP28_14805).
- (R)-3-Hydroxybutanoyl-CoA <=> Poly-beta-hydroxybutyrate. n (R)-3-Hydroxybutanoyl-CoA <=> Poly-beta-hydroxybutyrate + n CoA (R04254, EC 2.3.1.304). Catalysed by poly[(R)-3-hydroxyalkanoate] polymerase subunit PhaC: KLP28_09995, KLP28_10705, KLP28_13610.
- meso-2,3-Butanediol <=> (R)-Acetoin. meso-2,3-Butanediol + NAD+ <=> (R)-Acetoin + NADH + H+ (R10505, EC 1.1.1.-). Catalysed by meso-butanediol dehydrogenase / (S,S)-butanediol dehydrogenase / diacetyl reductase: KLP28_16485.

This pathway is Butanoate metabolism - Nocardioidaceae bacterium TYQ2.
KEGG pathway nbt00650
Class: Metabolism > Carbohydrate metabolism
